MapMan bin: Cell cycle organisation > cell cycle control > regulation > MuvB/DREAM regulatory complexes > component TCX5/6
Species: Ananas comosus
Database: MapMan bin assignment (PLAZA 5.0)
Identifier: 13.1.2.1.3
Parent bin: Cell cycle organisation > cell cycle control > regulation > MuvB/DREAM regulatory complexes

Genes assigned to this bin (1):
- Aco018128
